Glutathione metabolism in unclassified Ruminococcaceae (metagenomic species pangenome msp_0291)
Subsystem of Gut microbiome atlas model msp_0291, a genome-scale metabolic model of unclassified Ruminococcaceae (metagenomic species pangenome msp_0291). It holds 7 reactions.
The model file names no subsystems; reactions are grouped by the subsystem or pathway that their identifiers have in BiGG, VMH, KEGG or MetaCyc, so a group may be only a fragment of its pathway.

1. Isocitrate:NADP+ oxidoreductase (decarboxylating) (rxn00198), EC 1.1.1.42
   NADP + Isocitrate -> NADPH + CO2 + 2-Oxoglutarate  (cytosol)

2. Glutathione:hydrogen-peroxide oxidoreductase (rxn00205), EC 1.11.1.9
   H2O2 + 2 GSH -> 2 H2O + Oxidized glutathione  (cytosol)

3. glutathione hydralase (periplasmic) (rxn00350), EC 2.3.2.2, 3.4.11.4
   H2O + GSH <-> L-Glutamate + Cys-Gly  (cytosol)

4. membrane alanyl aminopeptidase (rxn00650), EC 3.4.11.2, 3.4.11.1, 3.4.11.23, 3.4.13.3
   H2O + Cys-Gly <-> Glycine + L-Cysteine  (cytosol)

5. (5-L-Glutamyl)-L-amino-acid 5-glutamyltransferase (cyclizing) (rxn01981), EC 2.3.2.4
   gamma-Glutamylcysteine -> L-Cysteine + 5-Oxoproline  (cytosol)

6. (5-L-Glutamyl)-L-amino-acid 5-glutamyltransferase (cyclizing) (rxn06472), EC 2.3.2.4
   (5-L-Glutamyl)-L-amino acid -> 5-Oxoproline + L-Amino acid  (cytosol)

7. S-adenosylmethioninamine:cadaverine 3-aminopropyltransferase (rxn12049), EC 2.5.1.16
   S-Adenosylmethioninamine + Cadaverine -> H+ + 5-Methylthioadenosine + Aminopropylcadaverine  (cytosol)